# Protein biosynthesis > organelle machinery > plastidial ribosome > small ribosomal subunit proteome > component psRPS16

Organism: Brassica napus
Source: MapMan bin assignment (PLAZA 5.0)

Genes assigned to this bin (1):
- C06p21400

Identifier: 17.7.2.2.16
Parent bin: Protein biosynthesis > organelle machinery > plastidial ribosome > small ribosomal subunit proteome
